Gut microbiome atlas model msp_0541: Lysine degradation
Organism: unclassified Clostridiales 5 (metagenomic species pangenome msp_0541)
4 reactions.
The model file names no subsystems; reactions are grouped by the subsystem or pathway that their identifiers have in BiGG, VMH, KEGG or MetaCyc, so a group may be only a fragment of its pathway.

1. L-Lysine 2,3-aminomutase, EC 5.4.3.2
   L-Lysine <=> L-beta-Lysine  (cytosol)

2. L-Lysine carboxy-lyase, EC 4.1.1.18
   L-Lysine + H+ => CO2 + Cadaverine  (cytosol)

3. Butanoyl-CoA:acetoacetate CoA-transferase, EC 2.8.3.9
   Butyryl-CoA + Acetoacetate <=> Butyrate + Acetoacetyl-CoA  (cytosol)

4. 5,10-Methylenetetrahydrofolate:glycine hydroxymethyltransferase, EC 2.1.2.1, 4.1.2.-
   Glycine + 4-Trimethylammoniobutanal <=> 3-Hydroxy-N6,N6,N6-trimethyl-L-lysine  (cytosol)